Organism: Nocardia terrae. Proteins placed by automatic annotation (unreviewed entries).

Sub-pathway: cob(II)yrinate a,c-diamide from precorrin-2 (aerobic route)
Step 9 of 10: hydrogenobyrinic acid a,c-diamide synthase (glutamine-hydrolyzing) (EC 6.3.5.9). Genes: cobB (GPX89_05460, A0A7K1UQS3)
  hydrogenobyrinate + 2 L-glutamine + 2 ATP + 2 H2O = hydrogenobyrinate a,c-diamide + 2 L-glutamate + 2 ADP + 2 phosphate + 2 H(+) [RHEA:12544]

Sub-pathway: adenosylcobalamin from cob(II)yrinate a,c-diamide
Step 2 of 7: corrinoid adenosyltransferase (EC 2.5.1.17). Genes: GPX89_15395 (A0A7K1UWB7)
  2 cob(II)alamin + reduced [electron-transfer flavoprotein] + 2 ATP = 2 adenosylcob(III)alamin + 2 triphosphate + oxidized [electron-transfer flavoprotein] + 3 H(+) [RHEA:28671]
  2 cob(II)yrinate a,c diamide + reduced [electron-transfer flavoprotein] + 2 ATP = 2 adenosylcob(III)yrinate a,c-diamide + 2 triphosphate + oxidized [electron-transfer flavoprotein] + 3 H(+) [RHEA:11528]
Step 7 of 7: adenosylcobinamide-GDP ribazoletransferase (EC 2.7.8.26). Genes: cobS (GPX89_34105, A0A7K1V832)
  alpha-ribazole + adenosylcob(III)inamide-GDP = adenosylcob(III)alamin + GMP + H(+) [RHEA:16049]
  alpha-ribazole 5'-phosphate + adenosylcob(III)inamide-GDP = adenosylcob(III)alamin 5'-phosphate + GMP + H(+) [RHEA:23560]

Not placed at a step:
Member: nicotinate-nucleotide--dimethylbenzimidazole phosphoribosyltransferase (EC 2.4.2.21). Genes: cobT (GPX89_34110, A0A7K1V714)
  5,6-dimethylbenzimidazole + nicotinate beta-D-ribonucleotide = alpha-ribazole 5'-phosphate + nicotinate + H(+) [RHEA:11196]
Other members. Genes: cobQ (GPX89_05420, A0A7K1UQT0), cbiE (GPX89_35755, A0A7K1V7E9), GPX89_36000 (A0A7K1V7J5), cobJ (GPX89_36010, A0A7K1V7K1), GPX89_36015 (A0A7K1V7L9), cobM (GPX89_37185, A0A7K1V8I5), cobD (GPX89_40260, A0A7K1VAH8)

Pathway: adenosylcobalamin biosynthesis (cofactor biosynthesis) in Nocardia terrae.
